Organism: Qipengyuania flava. Proteins placed by automatic annotation (unreviewed entries).

Sub-pathway: dUMP from dCTP (dUTP route)
Step 1 of 2: dCTP deaminase (EC 3.5.4.13). Genes: dcd (EKJ_06170, A0A222EYK4)
  dCTP + H2O + H(+) = dUTP + NH4(+) [RHEA:22680]
Step 2 of 2: dUTP diphosphatase (EC 3.6.1.23). Genes: dut (EKJ_06620, A0A3T1CFR2)
  dUTP + H2O = dUMP + diphosphate + H(+) [RHEA:10248]

Pathway: dUMP biosynthesis (pyrimidine metabolism) in Qipengyuania flava.
